Myo-inositol degradation into D-glucuronate in Ardeotis kori

Class: Polyol metabolism. Proteins placed by automatic annotation (unreviewed entries).

Sub-pathway: D-glucuronate from myo-inositol
Step 1 of 1: inositol oxygenase (EC 1.13.99.1). Genes: Miox (ARDKOR_R01380, A0A7K8LP69)
  myo-inositol + O2 = D-glucuronate + H2O + H(+) [RHEA:23696]
